AMP biosynthesis via de novo pathway in Aspergillus bertholletiae

Class: Purine metabolism. Proteins placed by automatic annotation (unreviewed entries).

Sub-pathway: AMP from IMP
Step 1 of 2: adenylosuccinate synthase (EC 6.3.4.4). Genes: BDV26DRAFT_262775 (A0A5N7B7W5)
  IMP + L-aspartate + GTP = N(6)-(1,2-dicarboxyethyl)-AMP + GDP + phosphate + 2 H(+) [RHEA:15753]
Step 2 of 2: adenylosuccinate lyase (EC 4.3.2.2). Genes: BDV26DRAFT_281171 (A0A5N7B9E5)
  N(6)-(1,2-dicarboxyethyl)-AMP = fumarate + AMP [RHEA:16853]
  (2S)-2-[5-amino-1-(5-phospho-beta-D-ribosyl)imidazole-4-carboxamido]succinate = 5-amino-1-(5-phospho-beta-D-ribosyl)imidazole-4-carboxamide + fumarate [RHEA:23920]
